Signaling by NODAL

Organism: Rattus norvegicus
Source: Reactome R-RNO-1181150

Inferred computationally, by protein orthology, from the curated human pathway; names of forms and residue numbers follow that pathway's proteins.

PMID: 20066122, 17287255

Parent pathway: Developmental Biology

Steps in order:

Step 1. Phosphorylated SMAD2 and SMAD3 form a complex with SMAD4
Equation: 3 p-S465,467-SMAD2,p-S423,425-SMAD3 + 3 SMAD4 -> p-2S-SMAD2,3:SMAD4
Compartment: cytosol
Where:
  p-S465,467-SMAD2,p-S423,425-SMAD3 = any of p-S465,S467-SMAD2 (Smad2), p-S423,S425-SMAD3 (Smad3)
  p-S465,S467-SMAD2 (Smad2): with O-phospho-L-serine at 465, O-phospho-L-serine at 467
  p-S423,S425-SMAD3 (Smad3): with O-phospho-L-serine at 423, O-phospho-L-serine at 425
  p-2S-SMAD2,3:SMAD4 = any of p-2S-SMAD2:p-2S-SMAD2:SMAD4, p-2S-SMAD2:p-2S-SMAD3:SMAD4, p-2S-SMAD3:p-2S-SMAD3:SMAD4
  p-2S-SMAD2:p-2S-SMAD2:SMAD4 = complex of SMAD4, 2 p-S465,S467-SMAD2 (Smad2)
  p-2S-SMAD2:p-2S-SMAD3:SMAD4 = complex of SMAD4, p-S465,S467-SMAD2 (Smad2), p-S423,S425-SMAD3 (Smad3)
  p-2S-SMAD3:p-2S-SMAD3:SMAD4 = complex of SMAD4, 2 p-S423,S425-SMAD3 (Smad3)
PMID: 9311995, 11779503, 15350224, 11779505, 9670020, 17272273
Follows, from another pathway: Phosphorylated SMAD2/3 dissociates from TGFBR (in TGF-beta receptor signaling activates SMADs); Phosphorylation of SMAD2,3 by Activin:Activin Receptor (in Signaling by Activin)
Next: step 2
Leads on, in another pathway, to: WWTR1 binds SMAD2/3:SMAD4 heterotrimer (in SMAD2/SMAD3:SMAD4 heterotrimer regulates transcription)

Step 2. The SMAD2/3:SMAD4 complex transfers to the nucleus
Equation: p-2S-SMAD2,3:SMAD4 [cytosol] -> p-2S-SMAD2,3:SMAD4 [nucleoplasm]
Negative regulators: p-ERK dimer [cytosol]
Where:
  p-ERK dimer = any of p-T202, Y204 MAPK3 dimer, p-T185,Y187 MAPK1 dimer
  p-T202, Y204 MAPK3 dimer = complex of 2 p-T202,Y204-MAPK3 (Mapk3)
  p-T202,Y204-MAPK3 (Mapk3): with O-phospho-L-threonine at 202, O4'-phospho-L-tyrosine at 204
  p-T185,Y187 MAPK1 dimer = complex of 2 p-T185,Y187-MAPK1 (Mapk1)
  p-T185,Y187-MAPK1 (Mapk1): with O-phospho-L-threonine at 185, O4'-phospho-L-tyrosine at 187
PMID: 10197981, 19114992, 12592392, 16260601, 11294908, 20694664, 10934479
Next: step 3
Leads on, in another pathway, to: SKI/SKIL binds SMAD complex, suppressing TGF-beta signaling (in Downregulation of SMAD2/3:SMAD4 transcriptional activity); TRIM33 (Ectodermin) binds SMAD heterotrimer in the nucleus (in Downregulation of SMAD2/3:SMAD4 transcriptional activity); SMAD2/3:SMAD4 heterotrimer forms a complex with RBL1, E2F4/5 and DP1/2 (in SMAD2/SMAD3:SMAD4 heterotrimer regulates transcription); FOXO1,FOXO3,FOXO4 bind p-2S-SMAD2/3:SMAD4 (in FOXO-mediated transcription of cell cycle genes); Ubiquitin-dependent degradation of the SMAD complex terminates TGF-beta signaling (in Downregulation of SMAD2/3:SMAD4 transcriptional activity); MEN1 binds SMAD2/3:SMAD4 heterotrimer (in SMAD2/SMAD3:SMAD4 heterotrimer regulates transcription); Phosphorylation of SMAD2 and SMAD3 linker regions by CDK8 or CDK9 (in SMAD2/SMAD3:SMAD4 heterotrimer regulates transcription); TGIF recruits HDAC1 to SMAD2/3:SMAD4 heterotrimer (in Downregulation of SMAD2/3:SMAD4 transcriptional activity); SMAD2/3:SMAD4 heterotrimer binds SP1 (in SMAD2/SMAD3:SMAD4 heterotrimer regulates transcription); PPM1A protein phosphatase binds phosphorylated SMAD2/3 (in Downregulation of SMAD2/3:SMAD4 transcriptional activity); PARP1 binds SMAD2/3:SMAD4 heterotrimer (in Downregulation of SMAD2/3:SMAD4 transcriptional activity); RUNX3 binds SMAD3 and SMAD4 (in RUNX3 regulates CDKN1A transcription)

Step 3. Phospho R-SMAD(SMAD2/3):CO-SMAD(SMAD4):FOXO3 binds FoxO3a-binding elements
Equation: p-2S-SMAD2,3:SMAD4 + FoxO3a-binding Element + FOXO3 -> SMAD2,3:SMAD4:FOXO3:FoxO3a-binding Element
Compartment: nucleoplasm
Where:
  SMAD2,3:SMAD4:FOXO3:FoxO3a-binding Element = complex of p-2S-SMAD2,3:SMAD4, FoxO3a-binding Element, FOXO3
PMID: 21532621

Participating genes (6): Foxo3, Mapk1, Mapk3, Smad2, Smad3, Smad4